Organism: Actinidia chinensis
Source: MapMan bin assignment (PLAZA 5.0)

Invertase activities (14):
Actinidia01497, Actinidia16879, Actinidia35454, Actinidia02570, Actinidia29421, Actinidia05413, Actinidia37090, Actinidia16988, Actinidia02511, Actinidia37326, Actinidia14446, Actinidia13572, Actinidia27559, Actinidia23012

Synthase (9):
Actinidia25814, Actinidia17159, Actinidia37220, Actinidia39619, Actinidia40411, Actinidia07051, Actinidia30255, Actinidia21031, Actinidia21032

Hexokinase (10):
Actinidia32649, Actinidia06931, Actinidia39782, Actinidia16352, Actinidia11664, Actinidia11942, Actinidia36396, Actinidia17522, Actinidia23984, Actinidia15418

Fructose kinase (7):
Actinidia11298, Actinidia11299, Actinidia13541, Actinidia17224, Actinidia26508, Actinidia31799, Actinidia34596

MapMan bin: Carbohydrate metabolism > sucrose metabolism > degradation
Identifier: 3.1.4
Parent bin: Carbohydrate metabolism > sucrose metabolism
Child terms with annotated genes: Carbohydrate metabolism > sucrose metabolism > degradation > invertase activities (14); Carbohydrate metabolism > sucrose metabolism > degradation > sucrose synthase (9); Carbohydrate metabolism > sucrose metabolism > degradation > hexokinase (10); Carbohydrate metabolism > sucrose metabolism > degradation > fructose kinase (7)
